GMP biosynthesis in Macrococcus bovicus

Class: Purine metabolism. Proteins placed by automatic annotation (unreviewed entries).

Sub-pathway: GMP from XMP (L-Gln route)
Step 1 of 1: GMP synthase (glutamine-hydrolyzing) (EC 6.3.5.2). Genes: guaA (ERX55_08495, A0A4R6BYL1)
  XMP + L-glutamine + ATP + H2O = GMP + L-glutamate + AMP + diphosphate + 2 H(+) [RHEA:11680]
